Target: Bglap2
Organism: Mus musculus (translated from human by orthology)
Evidence: text mining, prediction, high-throughput screens or automatic expansion of pathway diagrams; not curated as such by hand
Identifier: P86547
Protein name: Osteocalcin-2

Text-mined or predicted regulation:
- Sp1 induces transcription of Bglap2 [ExTRI, GEREDB; PMID 11684680, 12700237, 21820092, 8055923, 8910434]
- Sp3 (Transcription factor Sp3) induces transcription of Bglap2 [ExTRI; PMID 11472836, 12700237, 21820092]
- Cebpg (CCAAT/enhancer-binding protein gamma) induces transcription of Bglap2 [ExTRI; PMID 11668178, 15713650]
- Ncoa1 (Nuclear receptor coactivator 1) induces transcription of Bglap2 [ExTRI; PMID 17218095, 17786964]
- Nfatc1 represses transcription of Bglap2 [ExTRI, GEREDB; PMID 16041384, 19463978]
- Runx1 induces transcription of Bglap2 [ExTRI, GEREDB; PMID 8537354, 8643513]
- Smad1 (SMAD family member 1) induces transcription of Bglap2 [ExTRI, GEREDB; PMID 12082094, 12151083]
- Tbp (TATA-box-binding protein) induces transcription of Bglap2 [ExTRI; PMID 9303434, 9388207]
- Tbx15 (T-box transcription factor TBX15) induces transcription of Bglap2 [ExTRI; PMID 23092676, 9819228]
- Ar (Androgen receptor) induces transcription of Bglap2 [GEREDB; PMID 19389811]
- Crebzf (CREB/ATF bZIP transcription factor) induces transcription of Bglap2 [ExTRI; PMID 24389415]
- Crem (cAMP-responsive element modulator) induces transcription of Bglap2 [ExTRI; PMID 18460422]
- Ddit3 (DDIT3 upstream open reading frame protein) represses transcription of Bglap2 [GEREDB; PMID 16880521]
- Ddit3 (DNA damage-inducible transcript 3 protein) represses transcription of Bglap2 [GEREDB; PMID 16880521]
- Dmtf1 (Cyclin-D-binding Myb-like transcription factor 1) induces transcription of Bglap2 [ExTRI; PMID 18974605]
- Egr2 (E3 SUMO-protein ligase EGR2) induces transcription of Bglap2 [ExTRI; PMID 15751078]
- Esr1 (Estrogen receptor) induces transcription of Bglap2 [ExTRI; PMID 16705189]
- Foxq1 (Forkhead box protein Q1) induces transcription of Bglap2 [ExTRI; PMID 9231754]
- Glis3 induces transcription of Bglap2 [GEREDB; PMID 17488195]
- Hes1 (Transcription factor HES-1) induces transcription of Bglap2 [ExTRI; PMID 19670267]
- Hivep2 (Transcription factor HIVEP2) induces transcription of Bglap2 [ExTRI, GEREDB; PMID 17311925]
- Hr induces transcription of Bglap2 [ExTRI; PMID 22732553]
- Kat7 (Histone acetyltransferase KAT7) induces transcription of Bglap2 [ExTRI; PMID 12697832]
- Kdm5a (Lysine-specific demethylase 5A) induces transcription of Bglap2 [ExTRI; PMID 21604327]
- Nr2c2 (Nuclear receptor subfamily 2 group C member 2) induces transcription of Bglap2 [ExTRI; PMID 22676849]
- Rela (Transcription factor p65) induces transcription of Bglap2 [ExTRI; PMID 15211579]
- Rora (Nuclear receptor ROR-alpha) induces transcription of Bglap2 [ExTRI; PMID 10900268]
- Smad2 (SMAD family member 2) represses transcription of Bglap2 [GEREDB; PMID 9812998]
- Smad5 (SMAD family member 5) induces transcription of Bglap2 [GEREDB; PMID 12082094]
- Smad9 (SMAD family member 9) induces transcription of Bglap2 [GEREDB; PMID 12082094]
- Spi1 (Transcription factor PU.1) induces transcription of Bglap2 [ExTRI; PMID 10022617]
- Tbx3 (T-box transcription factor TBX3) represses transcription of Bglap2 [GEREDB; PMID 19115250]
- Zbtb16 represses transcription of Bglap2 [GEREDB; PMID 16547399]
- Zbtb17 (Zinc finger and BTB domain-containing protein 17) induces transcription of Bglap2 [ExTRI; PMID 9256341]
- Zbtb32 induces transcription of Bglap2 [GEREDB; PMID 17171645]
- Zfp384 represses transcription of Bglap2 [ExTRI, GEREDB; PMID 12023967]